Fatty acid beta-oxidation in Gemmobacter lutimaris

Class: Lipid metabolism. Proteins placed by automatic annotation (unreviewed entries).

Member: 3-hydroxyacyl-CoA dehydrogenase (EC 1.1.1.35). Genes: D2N39_08520 (A0A398BN72), D2N39_05745 (A0A398BXJ0), D2N39_07420 (A0A398BZ03)
  a (3S)-3-hydroxyacyl-CoA + NAD(+) = a 3-oxoacyl-CoA + NADH + H(+) [RHEA:22432]
